Organism: Ficus carica

Inferred computationally, by protein orthology, from the curated rice pathway; names of forms and residue numbers follow that pathway's proteins.

Steps in order:

Step 1. Methionine adenosyltransferase
L-Met + ATP + H2O → AdoMet + Pi + PPi
Takes place in: cytosol
Catalysed by: Homologues of S-adenosylmethionine synthetase (LOC_OS05G04510.1), methionine adenosyltransferase activity (EC 2.5.1.6)
Where:
  L-Met = L-methionine zwitterion
  AdoMet = S-adenosyl-L-methionine zwitterion
  Homologues of S-adenosylmethionine synthetase (LOC_OS05G04510.1) = any of FCD_00023280, FCD_00030250
Follows, from another pathway: 5-methyltetrahydropteroyltriglutamate--homocysteine S-methyltransferase
Next: step 2

Step 2. 1-aminocyclopropane-1-carboxylate synthase
AdoMet → 5'-methylthioadenosine + 1-aminocyclopropane-1-carboxylate
Takes place in: cytosol
Catalysed by: aminocyclopropane carboxylate synthetase, 1-aminocyclopropane-1-carboxylate synthase activity (EC 4.4.1.14)
Where:
  5'-methylthioadenosine = 5'-S-methyl-5'-thioadenosine
  1-aminocyclopropane-1-carboxylate = 1-aminocyclopropanecarboxylic acid
  aminocyclopropane carboxylate synthetase = any of Homologues of aminocyclopropane carboxylate synthase (LOC_OS04G48850.1), FCD_00008212, Homologues of aminocyclopropane carboxylase synthase (LOC_OS03G51740.1)
  Homologues of aminocyclopropane carboxylate synthase (LOC_OS04G48850.1) = any of FCD_00036431, FCD_00031211
  Homologues of aminocyclopropane carboxylase synthase (LOC_OS03G51740.1) = any of FCD_00006097, FCD_00003655
Leads on, in another pathway, to: 1-aminocyclopropane-1-carboxylate oxidase

Step 3. 5-methylthioribose kinase
ATP + 5-methylthioribose → ADP + 5-methylthioribose-1-phosphate
Takes place in: cytosol
Catalysed by: FCD_00009571, S-methyl-5-thioribose kinase activity (EC 2.7.1.100)
Where:
  5-methylthioribose = S-methyl-5-thio-D-ribose
  5-methylthioribose-1-phosphate = S-methyl-5-thio-alpha-D-ribose 1-phosphate
Next: step 4

Step 4. 5-methylthioribose-1-phosphate isomerase
5-methylthioribose-1-phosphate → 5-methylthioribulose-1-phosphate
Takes place in: cytosol
Catalysed by: FCD_00010616, S-methyl-5-thioribose-1-phosphate isomerase activity (EC 5.3.1.23)
Where:
  5-methylthioribulose-1-phosphate = S-methyl-5-thio-D-ribulose 1-phosphate

Members (9): FCD_00003655, FCD_00006097, FCD_00008212, FCD_00009571, FCD_00010616, FCD_00023280, FCD_00030250, FCD_00031211, FCD_00036431

Name of the pathway: Methionine salvage pathway
Plant Reactome R-FCR-1119624; GO: L-methionine salvage (GO:0071267)

Part of: Amino acid metabolism